Organism: Panicum hallii
Source: MapMan bin assignment (PLAZA 5.0)

Genes assigned to this bin (1):
- Pahal.3G033800

MapMan bin: Photosynthesis > photophosphorylation > chlororespiration > NADH dehydrogenase-like (NDH) complex > membrane subcomplex M > component NdhE
Identifier: 1.1.8.1.1.5
Parent bin: Photosynthesis > photophosphorylation > chlororespiration > NADH dehydrogenase-like (NDH) complex > membrane subcomplex M
